A KEGG organism pathway
Organism: Comamonas thiooxydans (Prokaryotes > Bacteria > Betaproteobacteria > Comamonas)
Projected from a reference pathway through KEGG orthologs, so not all of it need apply to this organism.

[Reaction sequence 1]
1) Oxaloacetate => Phosphoenolpyruvate. GTP + Oxaloacetate <=> GDP + Phosphoenolpyruvate + CO2 (R00431, EC 4.1.1.32). Catalysed by phosphoenolpyruvate carboxykinase (GTP): CtCNB1_0071. Alternatively: ITP + Oxaloacetate <=> IDP + Phosphoenolpyruvate + CO2 (R00726, EC 4.1.1.32). Catalysed by phosphoenolpyruvate carboxykinase (GTP): CtCNB1_0071.
2) Phosphoenolpyruvate <=> 2-Phospho-D-glycerate. 2-Phospho-D-glycerate <=> Phosphoenolpyruvate + H2O (R00658, EC 4.2.1.11). Catalysed by enolase 1/2/3: CtCNB1_1128.
3) 2-Phospho-D-glycerate <=> 3-Phospho-D-glycerate (R01518, EC 5.4.2.11). Catalysed by 2,3-bisphosphoglycerate-dependent phosphoglycerate mutase: CtCNB1_3889; 2,3-bisphosphoglycerate-dependent phosphoglycerate mutase: CtCNB1_4276.
4) 3-Phospho-D-glycerate <=> 3-Phospho-D-glyceroyl phosphate. ATP + 3-Phospho-D-glycerate <=> ADP + 3-Phospho-D-glyceroyl phosphate (R01512, EC 2.7.2.3). Catalysed by phosphoglycerate kinase: CtCNB1_4728.
5) 3-Phospho-D-glyceroyl phosphate <=> D-Glyceraldehyde 3-phosphate. D-Glyceraldehyde 3-phosphate + Orthophosphate + NAD+ <=> 3-Phospho-D-glyceroyl phosphate + NADH + H+ (R01061, EC 1.2.1.12). Catalysed by glyceraldehyde 3-phosphate dehydrogenase (phosphorylating): CtCNB1_4633.
6) D-Glyceraldehyde 3-phosphate <=> Glycerone phosphate (R01015, EC 5.3.1.1). Catalysed by triosephosphate isomerase (TIM): CtCNB1_1060.
7) Glycerone phosphate + D-Glyceraldehyde 3-phosphate <=> D-Fructose 1,6-bisphosphate. D-Fructose 1,6-bisphosphate <=> Glycerone phosphate + D-Glyceraldehyde 3-phosphate (R01068, EC 4.1.2.13). Catalysed by fructose-bisphosphate aldolase, class II: CtCNB1_4620.
8) D-Fructose 1,6-bisphosphate => D-Fructose 6-phosphate. D-Fructose 1,6-bisphosphate + H2O <=> D-Fructose 6-phosphate + Orthophosphate (R00762, EC 3.1.3.11). Catalysed by fructose-1,6-bisphosphatase I: CtCNB1_2987.

[Reaction sequence 2]
1) Pyruvate + Thiamin diphosphate => 2-(alpha-Hydroxyethyl)thiamine diphosphate. Pyruvate + Thiamin diphosphate <=> 2-(alpha-Hydroxyethyl)thiamine diphosphate + CO2 (R00014, EC 1.2.4.1). Catalysed by pyruvate dehydrogenase E1 component: CtCNB1_2247.
2) 2-(alpha-Hydroxyethyl)thiamine diphosphate + Enzyme N6-(lipoyl)lysine <=> [Dihydrolipoyllysine-residue acetyltransferase] S-acetyldihydrolipoyllysine + Thiamin diphosphate (R03270, EC 1.2.4.1). Catalysed by pyruvate dehydrogenase E1 component: CtCNB1_2247.
3) [Dihydrolipoyllysine-residue acetyltransferase] S-acetyldihydrolipoyllysine <=> Acetyl-CoA + Enzyme N6-(dihydrolipoyl)lysine. Acetyl-CoA + Enzyme N6-(dihydrolipoyl)lysine <=> CoA + [Dihydrolipoyllysine-residue acetyltransferase] S-acetyldihydrolipoyllysine (R02569, EC 2.3.1.12). Catalysed by pyruvate dehydrogenase E2 component (dihydrolipoyllysine-residue acetyltransferase): CtCNB1_2248.
Alternative to steps 1-3: Pyruvate => Acetyl-CoA. Pyruvate + CoA + NAD+ <=> Acetyl-CoA + CO2 + NADH + H+ (R00209, EC 1.2.1.104). Catalysed by pyruvate dehydrogenase E1 component: CtCNB1_2247; dihydrolipoyl dehydrogenase: CtCNB1_2134, CtCNB1_2250; pyruvate dehydrogenase E2 component (dihydrolipoyllysine-residue acetyltransferase): CtCNB1_2248.
4) Enzyme N6-(dihydrolipoyl)lysine <=> Enzyme N6-(lipoyl)lysine. Enzyme N6-(dihydrolipoyl)lysine + NAD+ <=> Enzyme N6-(lipoyl)lysine + NADH + H+ (R07618, EC 1.8.1.4). Catalysed by dihydrolipoyl dehydrogenase: CtCNB1_2134, CtCNB1_2250.

[Reaction sequence 3 (genes listed for only part of it)]
1) alpha-D-Glucose => alpha-D-Glucose 6-phosphate. Reaction R01786 or R02189 or R09085. No gene is listed for this step.
2) alpha-D-Glucose 6-phosphate <=> D-Fructose 6-phosphate (R13199, EC 5.3.1.9). Catalysed by glucose-6-phosphate isomerase: CtCNB1_0678, CtCNB1_2756.
3) D-Fructose 6-phosphate => D-Fructose 1,6-bisphosphate. ATP + D-Fructose 6-phosphate <=> ADP + D-Fructose 1,6-bisphosphate (R00756, EC 2.7.1.11). Catalysed by ATP-dependent phosphofructokinase / diphosphate-dependent phosphofructokinase: CtCNB1_0988.
4) D-Fructose 1,6-bisphosphate <=> Glycerone phosphate + D-Glyceraldehyde 3-phosphate. Reaction R01068 (CtCNB1_4620), as in step 7 of reaction sequence 1.
5) Glycerone phosphate <=> D-Glyceraldehyde 3-phosphate. Reaction R01015 (CtCNB1_1060), as in step 6 of reaction sequence 1.
6) D-Glyceraldehyde 3-phosphate <=> 3-Phospho-D-glyceroyl phosphate. Reaction R01061 (CtCNB1_4633), as in step 5 of reaction sequence 1.
7) 3-Phospho-D-glyceroyl phosphate <=> 3-Phospho-D-glycerate. Reaction R01512 (CtCNB1_4728), as in step 4 of reaction sequence 1.
8) 3-Phospho-D-glycerate <=> 2-Phospho-D-glycerate. Reaction R01518 (CtCNB1_3889, CtCNB1_4276), as in step 3 of reaction sequence 1.
9) 2-Phospho-D-glycerate <=> Phosphoenolpyruvate. Reaction R00658 (CtCNB1_1128), as in step 2 of reaction sequence 1.
10) Phosphoenolpyruvate => Pyruvate. ATP + Pyruvate <=> ADP + Phosphoenolpyruvate (R00200, EC 2.7.1.40). Catalysed by pyruvate kinase: CtCNB1_4626.

[Further reactions]
alpha-D-Glucose 6-phosphate <=> beta-D-Glucose 6-phosphate (R02739, EC 5.1.3.15, 5.3.1.9). Catalysed by glucose-6-phosphate 1-epimerase: CtCNB1_0721; glucose-6-phosphate isomerase: CtCNB1_0678, CtCNB1_2756.
alpha-D-Glucose 6-phosphate <=> beta-D-Fructose 6-phosphate (R02740, EC 5.3.1.9). Catalysed by glucose-6-phosphate isomerase: CtCNB1_0678, CtCNB1_2756.
D-Fructose 6-phosphate <=> D-Fructose 1,6-bisphosphate. Diphosphate + D-Fructose 6-phosphate <=> Orthophosphate + D-Fructose 1,6-bisphosphate (R00764, EC 2.7.1.90). Catalysed by ATP-dependent phosphofructokinase / diphosphate-dependent phosphofructokinase: CtCNB1_0988.
Pyruvate <=> Phosphoenolpyruvate. ATP + Pyruvate + H2O <=> AMP + Phosphoenolpyruvate + Orthophosphate (R00199, EC 2.7.9.2). Catalysed by pyruvate, water dikinase: CtCNB1_1187.
Acetate => Acetyl-CoA. ATP + Acetate + CoA <=> AMP + Diphosphate + Acetyl-CoA (R00235, EC 6.2.1.1). Catalysed by acetyl-CoA synthetase: CtCNB1_1397.
Acetaldehyde <=> Acetate. Acetaldehyde + NAD+ + H2O <=> Acetate + NADH + H+ (R00710, EC 1.2.1.3). Catalysed by aldehyde dehydrogenase (NAD+): CtCNB1_0198.
Ethanol <=> Acetaldehyde. Ethanol + NAD+ <=> Acetaldehyde + NADH + H+ (R00754, EC 1.1.1.1). Catalysed by S-(hydroxymethyl)glutathione dehydrogenase / alcohol dehydrogenase: CtCNB1_3405; alcohol dehydrogenase, propanol-preferring: CtCNB1_4266.

This pathway is Glycolysis / Gluconeogenesis - Comamonas thiooxydans.
KEGG pathway ctt00010
Class: Metabolism > Carbohydrate metabolism

[Modules complete in this genome]
Glycolysis, core module involving three-carbon compounds (M00002)
Gluconeogenesis, oxaloacetate => fructose-6P (M00003)
Pyruvate oxidation, pyruvate => acetyl-CoA (M00307)
